# Lipid metabolism > sphingolipid metabolism > sphingolipid phosphorylation > long-chain base phosphate metabolism > sphingosine-1-phosphate lyase (DPL1)

Organism: Cucumis sativus
Source: MapMan bin assignment (MapMan store resource 536)

Genes assigned to this bin (1):
- csav3_6g008140

Identifier: 5.4.5.3.4
Parent bin: Lipid metabolism > sphingolipid metabolism > sphingolipid phosphorylation > long-chain base phosphate metabolism
